7-cyano-7-deazaguanine biosynthesis in Paremcibacter congregatus

Class: Purine metabolism. Proteins placed by automatic annotation (unreviewed entries).

Member: 6-carboxytetrahydropterin synthase (EC 4.1.2.50). Genes: CRD36_12940 (A0A2G4YP45)
  7,8-dihydroneopterin 3'-triphosphate + H2O = 6-carboxy-5,6,7,8-tetrahydropterin + triphosphate + acetaldehyde + 2 H(+) [RHEA:27966]
Member: 7-carboxy-7-deazaguanine synthase (EC 4.3.99.3). Genes: queE (CRD36_17695, A0A2G4YPL3)
  6-carboxy-5,6,7,8-tetrahydropterin + H(+) = 7-carboxy-7-carbaguanine + NH4(+) [RHEA:27974]
Member: 7-cyano-7-deazaguanine synthase (EC 6.3.4.20). Genes: queC (CRD36_17700, A0A2G4YM83)
  7-carboxy-7-carbaguanine + NH4(+) + 2 ATP = 7-cyano-7-carbaguanine + 2 AMP + 2 diphosphate + 2 H(+) [RHEA:27982]
